# Benzoate degradation - Terrirhizobium terrae
KEGG pathway asit00362
Organism: Terrirhizobium terrae (Prokaryotes > Bacteria > Alphaproteobacteria > Terrirhizobium)
Projected from a reference pathway through KEGG orthologs, so not all of it need apply to this organism.
Class: Metabolism > Xenobiotics biodegradation and metabolism

## Reactions
* Cyclohexane-1-carboxylate => trans-4-Hydroxycyclohexanecarboxylate. Cyclohexane-1-carboxylate + 2 Reduced ferredoxin + Oxygen + 2 H+ <=> trans-4-Hydroxycyclohexanecarboxylate + 2 Oxidized ferredoxin + H2O (R13327, EC 1.14.15.40). Catalysed by 3-phenylpropionate/trans-cinnamate dioxygenase ferredoxin reductase component: N7E02_21985; ferredoxin, 2Fe-2S: N7E02_26420.
* Catechol => 2-Hydroxymuconate semialdehyde. Catechol + Oxygen <=> 2-Hydroxymuconate semialdehyde (R00816, EC 1.13.11.2). Catalysed by catechol 2,3-dioxygenase: N7E02_21110.
* 2-Hydroxymuconate <=> gamma-Oxalocrotonate (R03966, EC 5.3.2.6). Catalysed by 4-oxalocrotonate tautomerase: N7E02_09960, N7E02_17225.
* 3-Oxoadipate => 3-Oxoadipyl-CoA. Succinyl-CoA + 3-Oxoadipate <=> Succinate + 3-Oxoadipyl-CoA (R02990, EC 2.8.3.6). Catalysed by 3-oxoadipate CoA-transferase, beta subunit: N7E02_01955.
* 3-Hydroxypimeloyl-CoA => 3-Oxopimeloyl-CoA. 3-Hydroxypimeloyl-CoA + NAD+ <=> 3-Oxopimeloyl-CoA + NADH + H+ (R05305, EC 1.1.1.35). Catalysed by 3-hydroxyacyl-CoA dehydrogenase / enoyl-CoA hydratase / 3-hydroxybutyryl-CoA epimerase: N7E02_18595.
* Glutaryl-CoA => Crotonoyl-CoA. Glutaryl-CoA + Electron-transferring flavoprotein <=> Crotonoyl-CoA + Reduced electron-transferring flavoprotein + CO2 (R02488, EC 1.3.8.6). Catalysed by glutaryl-CoA dehydrogenase: N7E02_10530.
* Crotonoyl-CoA => (S)-3-Hydroxybutanoyl-CoA. (S)-3-Hydroxybutanoyl-CoA <=> Crotonoyl-CoA + H2O (R03026, EC 4.2.1.17). Catalysed by enoyl-CoA hydratase: N7E02_17655; 3-hydroxyacyl-CoA dehydrogenase / enoyl-CoA hydratase / 3-hydroxybutyryl-CoA epimerase: N7E02_18595.
* (S)-3-Hydroxybutanoyl-CoA => Acetoacetyl-CoA. (S)-3-Hydroxybutanoyl-CoA + NADP+ <=> Acetoacetyl-CoA + NADPH + H+ (R01976, EC 1.1.1.157). Catalysed by 3-hydroxybutyryl-CoA dehydrogenase: N7E02_12525.
* Acetoacetyl-CoA => Acetyl-CoA. 2 Acetyl-CoA <=> CoA + Acetoacetyl-CoA (R00238, EC 2.3.1.9). Catalysed by acetyl-CoA C-acetyltransferase: N7E02_02955, N7E02_18590.
* 3-Sulfocatechol => 2-Hydroxymuconate. 3-Sulfocatechol + Oxygen + H2O <=> 2-Hydroxymuconate + Sulfite (R07795, EC 1.13.11.2). Catalysed by catechol 2,3-dioxygenase: N7E02_21110.
